Organism: Thermodesulforhabdus norvegica. Proteins placed by automatic annotation (unreviewed entries).

Sub-pathway: IMP from hypoxanthine
Step 1 of 1: hypoxanthine phosphoribosyltransferase (EC 2.4.2.8). Genes: SAMN05660836_01292 (A0A1I4T946)
  GMP + diphosphate = guanine + 5-phospho-alpha-D-ribose 1-diphosphate [RHEA:25424]
  IMP + diphosphate = hypoxanthine + 5-phospho-alpha-D-ribose 1-diphosphate [RHEA:17973]

Pathway: IMP biosynthesis via salvage pathway (purine metabolism) in Thermodesulforhabdus norvegica.
